MapMan bin: Cell wall organisation > hemicellulose > xylan > biosynthesis > galacturonosyltransferase
Species: Physcomitrium patens
Database: MapMan bin assignment (PLAZA 5.0)
Identifier: 21.2.2.1.1
Parent bin: Cell wall organisation > hemicellulose > xylan > biosynthesis

Genes assigned to this bin (4):
LOC112277497, LOC112282948, LOC112293776, Pp3c16_25090
